Propanoyl-CoA degradation in Rissa tridactyla

Class: Metabolic intermediate metabolism. Proteins placed by automatic annotation (unreviewed entries).

Sub-pathway: succinyl-CoA from propanoyl-CoA
Step 1 of 3: propionyl-CoA carboxylase (EC 6.4.1.3). Genes: Pcca (RISTRI_R04888, A0A7L3STI3)
  propanoyl-CoA + hydrogencarbonate + ATP = (S)-methylmalonyl-CoA + ADP + phosphate + H(+) [RHEA:23720]
  butanoyl-CoA + hydrogencarbonate + ATP = (2S)-ethylmalonyl-CoA + ADP + phosphate + H(+) [RHEA:59520]
